# RNA processing > organelle machinery > pre-mRNA splicing > mitochondrial RNA splicing > splicing factor (ABO5)

Organism: Davidia involucrata
Source: MapMan bin assignment (PLAZA 5.0)

Genes assigned to this bin (1):
- Dinv27397

Identifier: 16.11.4.2.3
Parent bin: RNA processing > organelle machinery > pre-mRNA splicing > mitochondrial RNA splicing
